Organism: Coffea canephora
Source: MapMan bin assignment (PLAZA 5.0)

Genes assigned to this bin (1):
- Cc03_g16200

MapMan bin: Protein biosynthesis > ribosome biogenesis > small ribosomal subunit (SSU) > SSU processome > pre-40S ribosomal subunit nuclear export > protein kinase (RIO2)
Identifier: 17.1.3.2.2.3
Parent bin: Protein biosynthesis > ribosome biogenesis > small ribosomal subunit (SSU) > SSU processome > pre-40S ribosomal subunit nuclear export
